Reactions with no subsystem in Gleimia hominis
Subsystem of 595468.4 (emmamglass/ProbioticsAndWomensHealth), a genome-scale metabolic model of Gleimia hominis. It holds 78 reactions and 77 genes.
Identifiers like actt:DDD63_08520 are KEGG genes, often of other species, which seem to stand in for this genome's matching genes.

reaction | equation | compartment | EC | gene rule | PMID
rxn33497_c: Fructokinase | ATP + D-Fructose <=> D-fructose-6-phosphate + ADP + H+ | cytosol | 2.7.1.1, 2.7.1.4 | actt:DDD63_08520 | -
rxn26310_c: Pled | 2 GTP <=> cdiGMP + 2 PPi + 2 H+ | cytosol | 2.7.7.65 | kst:KSMBR1_1896 or tjr:TherJR_1765 or slac:SKTS_23530 or mbu:Mbur_1899 or din:Selin_2550 or hoh:Hoch_2371 or afw:Anae109_3583 or hoh:Hoch_5712 or pcay:FRD00_28285 | -
rxn11663_c: 4-(phosphonooxy)threonine:NAD oxidoreductase | NAD + 4-(Phosphonooxy)-threonine => NADH + CO2 + 3-Amino-2-oxopropyl phosphate | cytosol | 1.1.1.262 | rhj:HZY79_12550 | -
rxn03264_c: Atp:L-Selenomethione S-Adenosyltransferase | Selenomethionine + H2O + ATP <=> Se-Adenosylselenomethionine + Phosphate + PPi + H+ | cytosol | 2.5.1.6 | xya:ET471_14405 or cde:CDHC02_1655 or cax:CATYP_09685 | -
rxn14173_c: Nitrite:(acceptor) oxidoreductase | Nitrite + 2 Cytochrome c3+ + H2O <=> 2 Cytochrome c2+ + Nitrate + 3 H+ | cytosol | 1.7.99.4 | pfre:RM25_2051 or mtu:Rv1736c or avu:BK816_06895 or acto:C3V41_05185 | -
rxn06429_c: NADH:(quinone-acceptor) oxidoreductase | Vitamin K + NADH + H+ <=> Reduced Vitamin K + NAD | cytosol | 1.6.5.2 | bri:FDF13_02375 or dat:HRM2_16600 | -
rxn16221_c: CTP:tRNA cytidylyltransferase | tRNA with a 3' cytidine + CTP <=> tRNA with a 3' CC + PPi + H+ | cytosol | 2.7.7.72 | chu:CHU_2535 | -
rxn16223_c: ATP:tRNA adenylyltransferase | tRNA with a 3' CC + ATP <=> tRNA with a 3' CCA end + PPi + H+ | cytosol | 2.7.7.72 | chu:CHU_2535 | -
rxn15882_c: ATP:N-acetyl-D-glucosamine 1-phosphotransferase | ATP + N-Acetyl-beta-D-glucosamine <=> 2-acetamido-2-deoxy-1-O-phosphonato-alpha-D-glucopyranose + ADP + H+ | cytosol | 2.7.1.162 | pfus:ADJ77_02985 | -
rxn03372_c: ATP:adenylylsulfate 3'-phosphotransferase | Adenylylselenate + ATP <=> 3'-Phosphoadenylylselenate + ADP + H+ | cytosol | 2.7.1.25 | abs:AZOBR_140268 or dvn:HQ394_03370 or fer:FNB15_04195 or mgry:MSR1_17420 or cdq:BOQ54_18705 | -
rxn04051_c: precorrin-6Y C5,15-methyltransferase (decarboxylating) | Cobalt-precorrin 6B + 2 S-Adenosyl-L-methionine <=> Cobalt-precorrin 8 + CO2 + 2 S-Adenosyl-homocysteine + H+ | cytosol | 2.1.1.132 | mka:MK1037 | -
rxn31476_c: R05617_c | 14 Farnesylfarnesylgeraniol + 37 1-4-Dihydroxy-2-naphthoate <=> 47 2dmmq7 + 27 CO2 + 14 PPi + 135 H+ | cytosol | - | avu:BK816_07555 | -
rxn34775_c: Melibiose Galactohydrolase (Glc-A) | H2O + Melibiose <=> Galactose + ALPHA-D-GLUCOSE | cytosol | - | bsau:DWV08_01045 or gma:AciX8_3580 or arca:HC352_02695 | -
rxn29965_c: B-Galactosidase | D-Glucose + Galactose => LACT + H2O | cytosol | 3.2.1.108, 3.2.1.23 | tsc:TSC_c19250 or ttm:Tthe_1930 or lyd:D7I47_04945 or soo:FBF35_08560 | -
rxn31528_c: Protein N6 Octanoyl Lysine Sulfur Sulfurtransferase | 2 S + Protein N6-(octanoyl)lysine + S-Adenosyl-L-methionine <=> 5'-Deoxyadenosine + Protein N6-(lipoyl)lysine + L-Methionine + H+ | cytosol | - | aul:DCC27_002440 | -
protein_rxn: Protein biosynthesis | 0.5 L-Alanine + 0.25 L-Arginine + 0.5 L-Asparagine + 0.5 L-Aspartate + 0.05 L-Cysteine + 0.25 L-Glutamine + 0.5 L-Glutamate + 0.5 Glycine + 0.05 L-Histidine + 0.5 L-Isoleucine + 0.5 L-Leucine + 0.5 L-Lysine + 0.25 L-Methionine + 0.5 L-Phenylalanine + 0.25 L-Proline + 0.5 L-Serine + 0.5 L-Threonine + 0.05 L-Tryptophan + 0.25 L-Tyrosine + 0.5 L-Valine + H2O + 20 ATP => Protein biosynthesis + 20 ADP + 20 Phosphate | cytosol | - | - | -
biomass_GmNeg: Biomass Reaction | 0.4 Protein biosynthesis + 0.15 RNA transcription + 0.05 DNA replication + 0.05 Lipid + 0.2 Cofactor Pool + 20 H2O + 20 ATP => Biomass + 20 ADP + 20 Phosphate | cytosol | - | - | -
rxn06522_c: Monocarboxylic acid amide amidohydrolase | Monocarboxylic acid amide + H2O <=> NH3 + Carboxylic acid | cytosol | 3.5.1.4 | vei:Veis_0353 or lagg:B0E33_10030 | -
rxn31424_c: Geranylgeranyl Reductase | Geranylgeranyl diphosphate + NADPH + 5 H+ <=> NADP + Phytyl diphosphate | cytosol | - | brl:BZG35_15510 | -
rxn03282_c: rxn03282 | 5beta-Cholestane-3alpha,7alpha,26-triol + NAD <=> 3alpha,7alpha-Dihydroxy-5beta-cholestan-26-al + NADH + H+ | cytosol | 1.1.1.1 | rha:RHA1_ro02684 | -
rxn31397_c: Methanol Hydrogen Peroxide Oxidoreductase | Methanol + H2O2 => Formaldehyde + 2 H2O | cytosol | 1.11.1.21, 1.11.1.6, 1.11.1.7 | bsau:DWV08_10050 | -
rxn02875_c: N-Acetylmuramoyl-Ala amidohydrolase | N-Acetylmuramoyl-Ala + H2O <=> N-Acetyl-D-muramoate + L-Alanine | cytosol | 3.5.1.28 | cax:CATYP_09560 or dfg:B0537_14065 or cax:CATYP_00995 or micg:GJV80_20440 or ain:Acin_1215 | -
rxn14132_c: [enzyme]-S-sulfanylcysteine:tRNA-uridine sulfurtransferase(ATP-hydrolysing) | tRNA uridine + C15812 + ATP <=> tRNA containing s2U + C15811 + PPi + AMP | cytosol | 2.8.1.4 | amy:ADJ76_04080 | -
rxn31408_c: Hydrogen Sulfide Nadp Oxidoreductase | H2S + 3 H2O + NADP <=> NADPH + 5 H+ + Sulfite | cytosol | - | rpc:RPC_0660 or cace:CACET_c04130 | -
rxn33241_c: O3-Acetyl-L-serine acetate-lyase (adding hydrogen sulfide) | H2S2O3 + O-Acetyl-L-serine + trdrd <=> Acetate + H+ + Sulfite + L-Cysteine + trdox | cytosol | 2.5.1.47, 2.5.1.49 | actt:DDD63_08330 | -
rxn35454_c: (FeFe)-hydrogenase | 2 Reducedferredoxin + 2 H+ <=> 2 Oxidizedferredoxin + H2 | cytosol | 1.12.7.2, 1.12.99.- | thg:TCELL_1277 or kpf:IX53_06785 or nth:Nther_0884 or tsi:TSIB_1299 | -
rxn41598_c | 40 H2O + 40 ATP + N2 + 12 Reduced-ferredoxins <=> 40 ADP + 40 Phosphate + 2 NH3 + 26 H+ + 3 H2 + 12 Oxidized-ferredoxins | cytosol | 1.18.6.2 | - | -
rxn32810_c: 3'(2'),5'-BISPHOSPHATE-NUCLEOTIDASE-RXN | Adenosine 3-5-bisphosphate + H2O => Phosphate + AMP | cytosol | 3.1.3.7 | amy:ADJ76_05455 or dal:Dalk_2742 | -
rxn31437_c: Nicotinate Nucleotide Pyrophosphate Phosphoribosyltransferase Carboxylating | 3 Quinolinate + H+ + 5 PRPP => 13 CO + 6 PPi + 3 Nicotinate ribonucleotide | cytosol | - | hall:LC1Hm_0820 | -
rxn15544_c: R05659 | 2-Inosose => D-2,3-Diketo 4-deoxy-epi-inositol + H2O | cytosol | - | flh:EJ997_04385 or avc:NCTC10951_00068 | -
rxn01684_c: Purine-Nucleoside:Phosphate Ribosyltransferase | Purine + Ribose 1-phosphate => Nebularine + Phosphate | cytosol | 2.4.2.1 | kii:KocCE7_09165 or avc:NCTC10951_00454 | -
rxn32605_c: dTDPglucose 4-epimerase | dTDPglucose <=> dTDP-galactose | cytosol | 5.1.3.2 | avu:BK816_03275 | -
rxn35518_c: Aconitate Hydratase, Glyoxysome | Citrate <=> Isocitrate | cytosol | 4.2.1.3 | flh:EJ997_02575 | -
rxn34708_c: biotin carboxylase | Holo-[carboxylase] + ATP + H2CO3 <=> Carboxybiotin-carboxyl-carrier protein + ADP + Phosphate + H+ | cytosol | 6.3.4.14 | bbrj:B7017_1915 | -
rxn35355_c: Glucose 6-Phosphate Dehydrogenase (G6P-A) | NADP + 6-O-phosphonato-alpha-D-glucopyranose <=> NADPH + H+ + 6-phospho-D-glucono-1-5-lactone | cytosol | 1.1.1.49 | actt:DDD63_03045 | -
rxn16485_c: UDP-glucose:ditrans,octacis-undecaprenyl-phosphate glucose phosphotransferase | (2Z,6Z,10Z,14Z,18Z,22Z,26Z,30Z,34E,38E)-3,7,11,15,19,23,27,31,35,39,43-undecamethyltetratetraconta-2,6,10,14,18,22,26,30,34,38,42-undecaen-1-yl phosphate + UDP-glucose <=> alpha-D-Glucopyranosyl-diphospho-ditrans,octacis-undecaprenol + UMP | cytosol | 2.7.8.31 | hrr:HZS55_05840 | -
rxn15833_c: 2-dehydro-L-idonate:NADP+ 5-oxidoreductase | 2-Dehydro-D-galactonate + NADP <=> 2,5-diketo-D-gluconate + NADPH + H+ | cytosol | 1.1.1.274 | mdu:MDUV_27700 | -
rxn32425_c: Cyanoglycoside glucohydrolase | Cyanoglycoside + H2O <=> Cyanohydrin + D-Glucose | cytosol | 3.2.1.21 | actz:CWT12_01395 or now:GBF35_11770 | -
rxn00671_c: 2-Methyl-3-oxopropanoate:NAD+ oxidoreductase (CoA-propanoylating) | 3-Oxo-2-methylpropanoate + NAD + CoA <=> NADH + CO2 + Propionyl-CoA | cytosol | 1.2.1.27 | flh:EJ997_04345 | -
rxn31228_c: Alpha-Amylase, Amy3, Putative / 1,4-Alpha-D-Glucan Glucanohydrolase, Putative | Starch <=> Dextrin | cytosol | 3.2.1.1 | gez:FE251_12090 | -
rxn11590_c: Dolichyl-phosphate-D-mannose:protein O-D-mannosyltransferase | Protein serine + Dolichyl phosphate D-mannose <=> O-D-Mannosylprotein + H+ + Dolichyl phosphate | cytosol | 2.4.1.109 | soo:FBF35_02315 | -
rxn15078_c: 6-Phospho-Beta-D-Glucosyl-(1->4)-D-Glucose 6-Phosphoglucohydrolase | cellobiose 6-phoshate + H2O <=> beta-D-Glucose + beta-D-Glucose 6-phosphate | cytosol | 3.2.1.86 | tdf:H9L22_13980 | -
rxn06485_c: tRNA-guanine:queuine tRNA-ribosyltransferase | Base Q + tRNA guanine <=> tRNA queuine + Guanine | cytosol | 2.4.2.29 | soo:FBF35_05015 | -
rxn38078_c: Dihydrolipoamide Dehydrogenase | Dihydrolipoamide + NAD <=> NADH + H+ + Lipoamide | cytosol | 1.8.1.4 | avu:BK816_05335 | -
rxn38276_c: PYRUVATEDECARB-RXN | Lipoamide + Pyruvate + H+ => S-Acetyldihydrolipoamide + CO2 | cytosol | 1.2.4.1 | soo:FBF35_04795 | -
rxn34879_c: diacylglycerol kinase (n-C16:0) | 1,2-Diacyl-sn-glycerol dihexadecanoyl + ATP <=> 1,2-dihexadecanoyl-sn-glycerol 3-phosphate + ADP | cytosol | 2.7.1.107 | - | -
rxn10211_c: palmitoyl-1-acylglycerol-3-phosphate O-acyltransferase | Palmitoyl-CoA + 1-hexadecanoyl-sn-glycerol 3-phosphate <=> CoA + 1,2-dihexadecanoyl-sn-glycerol 3-phosphate | cytosol | 2.3.1.51 | - | -
rxn08202_c: CDP-Diacylglycerol pyrophostatase (n-C16:0) | CDP-1,2-dihexadecanoylglycerol + H2O <=> CMP + H+ + 1,2-dihexadecanoyl-sn-glycerol 3-phosphate | cytosol | 3.6.1.26 | - | -
dna_rxn: DNA replication | dATP + 0.5 dCTP + TTP + 0.5 dGTP + 4 ATP + H2O => DNA replication + 4 ADP + 4 Phosphate + PPi | cytosol | - | - | -
rna_rxn: RNA transcription | 0.5 CTP + 0.5 UTP + 2 ATP + 0.5 GTP + H2O => RNA transcription + 2 ADP + 2 Phosphate + PPi | cytosol | - | - | -
rxn08295_c: diacylglycerol kinase (n-C14:0) | 1,2-Diacyl-sn-glycerol ditetradecanoyl + ATP <=> ADP + 1,2-ditetradecanoyl-sn-glycerol 3-phosphate | cytosol | 2.7.1.107 | - | -
rxn09124_c: Phospholipase A1 (phosphatidate, n-C14:0) (periplasm) | 1,2-ditetradecanoyl-sn-glycerol 3-phosphate + H2O <=> Myristic acid + 2-tetradecanoyl-sn-glycerol 3-phosphate + H+ | cytosol | 3.1.1.32 | - | -
rxn08818_c: Lysophospholipase L2 (2-acylglycerophosphotidate, n-C14:0) | H2O + 2-tetradecanoyl-sn-glycerol 3-phosphate <=> 2 H+ + Glycerol-3-phosphate + Myristic acid | cytosol | 3.1.1.5 | - | -
rxn09111_c: Phosphatidylglycerol synthase (n-C16:0) | CDP-1,2-dihexadecanoylglycerol + Glycerol-3-phosphate <=> Phosphatidylglycerophosphate dihexadecanoyl + CMP | cytosol | 2.7.8.5 | - | -
lipid_rxn: Lipid composition | 0.005 Phosphatidylglycerophosphate ditetradecanoyl + 0.005 Phosphatidylglycerol dioctadecanoyl + 0.005 Diglucosyl-1,2 dipalmitoylglycerol + 0.005 Monoglucosyl-1,2 dipalmitoylglycerol + 0.005 Phosphatidylglycerophosphate dihexadecanoyl + 0.005 Diglucosyl-1,2 dimyristoylglycerol + 0.005 Monoglucosyl-1,2 dimyristoylglycerol => Lipid | cytosol | - | - | -
rxn10202_c: Glycerol-3-Phosphate: Acyl-Coa Acyltransferase (16:0) | H+ + Glycerol-3-phosphate + Palmitoyl-CoA <=> 1-hexadecanoyl-sn-glycerol 3-phosphate + CoA | cytosol | 2.3.1.15 | - | -
rxn08822_c: Lysophospholipase L2 (2-acylglycerophosphotidate, n-C18:0) | H2O + 2-octadecanoyl-sn-glycerol 3-phosphate <=> 2 H+ + Glycerol-3-phosphate + ocdca | cytosol | 3.1.1.5 | - | -
rxn09109_c: Phosphatidylglycerol synthase (n-C14:0) | Glycerol-3-phosphate + CDP-1,2-ditetradecanoylglycerol <=> CMP + Phosphatidylglycerophosphate ditetradecanoyl | cytosol | 2.7.8.5 | - | -
rxn09128_c: Phospholipase A1 (phosphatidate, n-C18:0) (periplasm) | 1,2-dioctadecanoyl-sn-glycerol 3-phosphate + H2O <=> ocdca + 2-octadecanoyl-sn-glycerol 3-phosphate + H+ | cytosol | 3.1.1.32 | - | -
rxn08200_c: CDP-Diacylglycerol pyrophostatase (n-C14:0) | CDP-1,2-ditetradecanoylglycerol + H2O <=> CMP + H+ + 1,2-ditetradecanoyl-sn-glycerol 3-phosphate | cytosol | 3.6.1.26 | - | -
rxn10106_c: Fatty acid oxidation (octadecanoate) | 8 NADH + PPi + AMP + 9 Acetyl-CoA + 9 H+ + 8 FADH2 => 8 H2O + ATP + 8 NAD + 9 CoA + 8 FAD + ocdca | cytosol | - | - | -
rxn00399_c: L-Arginine,NADPH:oxygen oxidoreductase (nitric-oxide-forming) | NADPH + 3 O2 + 2 L-Arginine => 2 H2O + NADP + H+ + 2 Citrulline + 2 NO | cytosol | 1.14.13.39 | - | -
rxn09180_c: protoporphyrinogen oxidase (anaerobic) | 3 Fumarate + ProtoporphyrinogenIX <=> 3 Succinate + Protoporphyrin | cytosol | 1.3.3.4 | - | -
rxn10280_c: palmitoyl-UDP-glucosyltransferase (monoglucosyl) | UDP-glucose + 1,2-Diacyl-sn-glycerol dihexadecanoyl <=> UDP + Monoglucosyl-1,2 dipalmitoylglycerol | cytosol | - | - | -
rxn10271_c: palmitoyl-UDP-glucosyltransferase (diglucosyl) | UDP-glucose + Monoglucosyl-1,2 dipalmitoylglycerol <=> UDP + Diglucosyl-1,2 dipalmitoylglycerol | cytosol | - | - | -
rxn20819_c: RXN-10033 | NH3 + H+ + 5-Dehydroquinate => 4 H2O + ABEE | cytosol | - | - | -
cofactor_rxn: Cofactor Pool | 0.005 BIOT + 0.005 PAN + 0.005 Pyridoxol + 0.005 Folate + 0.005 Nicotinamide + 0.005 ABEE + 0.005 Riboflavin + 0.005 Thiamin + 0.005 Co2+ + 0.005 Mn2+ + 0.005 Mg + 0.005 Na+ + 0.005 Ca2+ + 0.005 Fe2+ + 0.005 K+ + 0.005 Cl- + 0.005 Acetyl-CoA + 0.0005 CoA + 0.0005 FAD + 0.005 NAD + 0.005 NADH + 0.005 NADP + 0.005 NADPH + 0.005 ATP + 0.005 ADP + 0.5 Phosphate + 0.005 PPi + 0.005 GTP + 0.005 GDP => Cofactor Pool | cytosol | - | - | -
rxn00877_c: 2-Methylpropanoyl-CoA CoA-carbonylmutase | Isobutyryl-CoA <=> Butyryl-CoA | cytosol | 5.4.99.13 | - | -
rxn02267_c: 2-methyl-branched-chain-acyl-CoA:NAD+ 2-oxidoreductase | 2-Methylbutyryl-CoA + NAD <=> Tiglyl-CoA + NADH + H+ | cytosol | 1.3.1.52 | - | -
rxn48118_c: 3-hydroxyisovaleryl-CoA hydratase | 3-Hydroxyisovaleryl-CoA <=> H2O + Tiglyl-CoA | cytosol | - | - | -
rxn30666_c: FA_Synth | H2O + 7 ATP + 14 NADPH + 8 Acetyl-CoA + 6 H+ => 14 NADP + 7 ADP + 7 Phosphate + 8 CoA + Palmitate | cytosol | - | - | -
rxn18910_c: Sodium Pump | H2O [extracellular] + ATP [cytosol] + 2 K+ [extracellular] + 3 Na+ [extracellular] <=> 2 K+ [cytosol] + ADP [cytosol] + Phosphate [cytosol] + H+ [cytosol] + 3 Na+ [cytosol] | several | 3.6.3.9, 7.2.2.l | - | -
rxn10105_c: Fatty acid oxidation (tetradecanoate) | 6 NADH + PPi + AMP + 7 Acetyl-CoA + 7 H+ + 6 FADH2 => 6 H2O + ATP + 6 NAD + 7 CoA + 6 FAD + Myristic acid | cytosol | - | - | -
rxn13659_c: acyl-CoA dehydrogenase (isovaleryl-CoA) | NAD + Isovaleryl-CoA <=> NADH + H+ + Dimethylacryloyl-CoA | cytosol | 1.3.99.10 | - | -
rxn10281_c: myristoyl-UDP-glucosyltransferase (monoglucosyl) | UDP-glucose + 1,2-Diacyl-sn-glycerol ditetradecanoyl <=> UDP + Monoglucosyl-1,2 dimyristoylglycerol | cytosol | - | - | -
rxn10272_c: myristoyl-UDP-glucosyltransferase (diglucosyl) | Monoglucosyl-1,2 dimyristoylglycerol + UDP-glucose <=> Diglucosyl-1,2 dimyristoylglycerol + UDP | cytosol | - | - | -
rxn08231_c: cardiolipin synthase (periplasmic, n-C18:0) | 2 Phosphatidylglycerol dioctadecanoyl <=> cardiolipin tetraoctadecanoyl + Glycerol | cytosol | - | - | -
rxn08224_c: cardiolipin hydrolase (periplasm, n-C18:0) | cardiolipin tetraoctadecanoyl + H2O <=> 1,2-dioctadecanoyl-sn-glycerol 3-phosphate + Phosphatidylglycerol dioctadecanoyl | cytosol | - | - | -